# Protein biosynthesis > ribosome biogenesis > rRNA biosynthesis > post-transcriptional rRNA modification > methylation > C/D small nucleolar ribonucleoprotein (snoRNP) rRNA methylation complex > snoRNP scaffold component Nop58

Organism: Petunia axillaris
Source: MapMan bin assignment (PLAZA 5.0)

Genes assigned to this bin (1):
- Peaxi162Scf00071g02312

Identifier: 17.1.1.2.1.5.3
Parent bin: Protein biosynthesis > ribosome biogenesis > rRNA biosynthesis > post-transcriptional rRNA modification > methylation > C/D small nucleolar ribonucleoprotein (snoRNP) rRNA methylation complex
